# beta-Alanine metabolism - Moorena producens
KEGG pathway mpro00410
Organism: Moorena producens (Prokaryotes > Bacteria > Cyanobacteriota > Moorena)
Genes are placed on KEGG's reference pathway by orthology. The organism may not use every step.
Class: Metabolism > Metabolism of other amino acids

Reactions:
beta-Alanine <=> 3-Oxopropanoate. beta-Alanine + 2-Oxoglutarate <=> 3-Oxopropanoate + L-Glutamate (R00908, EC 2.6.1.19). Catalysed by 4-aminobutyrate aminotransferase / (S)-3-amino-2-methylpropionate transaminase / 5-aminovalerate transaminase: BJP34_01845.
beta-Alanine => Pantothenate. ATP + (R)-Pantoate + beta-Alanine <=> AMP + Diphosphate + Pantothenate (R02473, EC 6.3.2.1). Catalysed by pantoate ligase / CMP/dCMP kinase: BJP34_31395.
L-Aspartate => beta-Alanine. L-Aspartate <=> beta-Alanine + CO2 (R00489, EC 4.1.1.11). Catalysed by aspartate 1-decarboxylase: BJP34_27530, BJP34_03730.
3-Aminopropanal => beta-Alanine. 3-Aminopropanal + NAD+ + H2O <=> beta-Alanine + NADH + H+ (R00904, EC 1.2.1.3). Catalysed by aldehyde dehydrogenase (NAD+): BJP34_10025, BJP34_23735.
4-Aminobutyraldehyde => 4-Aminobutanoate. 4-Aminobutyraldehyde + NAD+ + H2O <=> 4-Aminobutanoate + NADH + H+ (R02549, EC 1.2.1.3). Catalysed by aldehyde dehydrogenase (NAD+): BJP34_10025, BJP34_23735.
